Organism: Caballeronia terrestris. Proteins placed by automatic annotation (unreviewed entries).

Other members. Genes: acpP (AWB67_01599, A0A158HAD3)

Pathway: KDO(2)-lipid A biosynthesis (glycolipid biosynthesis) in Caballeronia terrestris.
